Phytic acid biosynthesis (lipid-independent)

Organism: Manihot esculenta
Source: Plant Reactome R-MES-1119434; GO: obsolete myo-inositol hexakisphosphate biosynthetic process, lipid-independent (GO:0033548)

Inferred computationally, by protein orthology, from the curated rice pathway; names of forms and residue numbers follow that pathway's proteins.

Part of: Phytic acid biosynthesis

Steps, following the curated links (steps without a link are placed after those that make their inputs):

Step 1: Conversion of InsP3 into InsP4
Equation: I(3,4,6)P3 + ATP -> I(3,4,5,6)P4 + ADP
Takes place in: cytosol
Catalyst: ITPK, inositol-1,3,4-trisphosphate 5-kinase activity (EC 2.7.1.159)
Where:
  I(3,4,6)P3 = 1D-myo-inositol 3,4,6-trisphosphate
  I(3,4,5,6)P4 = 1D-myo-inositol 3,4,5,6-tetrakisphosphate(8-)
  ITPK = any of LOC110619522, LOC110620064, LOC110613245
Followed by: step 2

Step 2: Conversion of InsP4 into InsP5
Equation: I(3,4,5,6)P4 + ATP -> I(1,3,4,5,6)P5 + ADP
Takes place in: cytosol
Catalyst: ITPK, inositol-3,4,5,6-tetrakisphosphate 1-kinase activity (EC 2.7.1.134)
Where:
  I(1,3,4,5,6)P5 = myo-inositol 1,3,4,5,6-pentakisphosphate(10-)

Step 3: Conversion of Glu-6P into Inositol-3P
Equation: Glc6P -> I3P
Takes place in: cytosol
Catalyst: Homologues of MIPS1, inositol-3-phosphate synthase activity (EC 5.5.1.4)
Where:
  Glc6P = D-glucopyranose 6-phosphate
  I3P = 1D-myo-inositol 3-phosphate
  Homologues of MIPS1 = any of LOC110630311, LOC110627314

Step 4: Conversion of Inositol-3P into Myo-Inositol
Equation: I3P + H2O -> Ins + Pi
Takes place in: cytosol
Catalyst: Homologues of IMP-1, inositol monophosphate 1-phosphatase activity (EC 3.1.3.25)
Where:
  Ins = myo-inositol
  Homologues of IMP-1 = any of LOC110621875, LOC110607532

Genes (7): LOC110607532, LOC110613245, LOC110619522, LOC110620064, LOC110621875, LOC110627314, LOC110630311